Organism: Cucumis melo
Source: PlantRegMap (part 1 of 3)
Method: promoter scan with the factor's binding motif, no further support

Genes with the motif in their promoter (4476):
MELO3C000008, MELO3C000016, MELO3C000034, MELO3C000038, MELO3C000042, MELO3C000052, MELO3C000055, MELO3C000067, MELO3C000068, MELO3C000069, MELO3C000072, MELO3C000075, MELO3C000078, MELO3C000080, MELO3C000082, MELO3C000085, MELO3C000089, MELO3C000091, MELO3C000092, MELO3C000094, MELO3C000095, MELO3C000102, MELO3C000112, MELO3C000122, MELO3C000137,
MELO3C000138, MELO3C000154, MELO3C000165, MELO3C000169, MELO3C000170, MELO3C000171, MELO3C000174, MELO3C000177, MELO3C000186, MELO3C000189, MELO3C000190, MELO3C000192, MELO3C000205, MELO3C000206, MELO3C000208, MELO3C000217, MELO3C000222, MELO3C000233, MELO3C000234, MELO3C000250, MELO3C000271, MELO3C000273, MELO3C000274, MELO3C000278, MELO3C000293,
MELO3C000296, MELO3C000305, MELO3C000307, MELO3C000309, MELO3C000313, MELO3C000314, MELO3C000323, MELO3C000328, MELO3C000338, MELO3C000341, MELO3C000350, MELO3C000353, MELO3C000358, MELO3C000360, MELO3C000362, MELO3C000385, MELO3C000386, MELO3C000391, MELO3C000396, MELO3C000411, MELO3C000413, MELO3C000418, MELO3C000422, MELO3C000425, MELO3C000426,
MELO3C000430, MELO3C000432, MELO3C000435, MELO3C000436, MELO3C000437, MELO3C000441, MELO3C000458, MELO3C000464, MELO3C000472, MELO3C000481, MELO3C000485, MELO3C000486, MELO3C000487, MELO3C000496, MELO3C000499, MELO3C000503, MELO3C000505, MELO3C000510, MELO3C000520, MELO3C000521, MELO3C000532, MELO3C000542, MELO3C000546, MELO3C000547, MELO3C000549,
MELO3C000553, MELO3C000554, MELO3C000559, MELO3C000561, MELO3C000567, MELO3C000573, MELO3C000579, MELO3C000584, MELO3C000588, MELO3C000589, MELO3C000603, MELO3C000604, MELO3C000607, MELO3C000609, MELO3C000610, MELO3C000614, MELO3C000616, MELO3C000632, MELO3C000635, MELO3C000637, MELO3C000646, MELO3C000648, MELO3C000657, MELO3C000660, MELO3C000668,
MELO3C000670, MELO3C000678, MELO3C000680, MELO3C000681, MELO3C000686, MELO3C000690, MELO3C000696, MELO3C000698, MELO3C000702, MELO3C000705, MELO3C000719, MELO3C000720, MELO3C000727, MELO3C000730, MELO3C000744, MELO3C000747, MELO3C000750, MELO3C000752, MELO3C000765, MELO3C000775, MELO3C000782, MELO3C000783, MELO3C000785, MELO3C000786, MELO3C000788,
MELO3C000819, MELO3C000820, MELO3C000824, MELO3C000826, MELO3C000834, MELO3C000845, MELO3C000852, MELO3C000853, MELO3C000858, MELO3C000861, MELO3C000863, MELO3C000864, MELO3C000866, MELO3C000870, MELO3C000872, MELO3C000877, MELO3C000883, MELO3C000897, MELO3C000901, MELO3C000905, MELO3C000906, MELO3C000908, MELO3C000911, MELO3C000913, MELO3C000916,
MELO3C000918, MELO3C000920, MELO3C000935, MELO3C000936, MELO3C000939, MELO3C000943, MELO3C000945, MELO3C000947, MELO3C000948, MELO3C000949, MELO3C000954, MELO3C000961, MELO3C000980, MELO3C000996, MELO3C001004, MELO3C001010, MELO3C001016, MELO3C001017, MELO3C001025, MELO3C001026, MELO3C001028, MELO3C001040, MELO3C001041, MELO3C001042, MELO3C001045,
MELO3C001050, MELO3C001054, MELO3C001055, MELO3C001064, MELO3C001070, MELO3C001073, MELO3C001074, MELO3C001077, MELO3C001080, MELO3C001084, MELO3C001086, MELO3C001087, MELO3C001094, MELO3C001095, MELO3C001098, MELO3C001099, MELO3C001108, MELO3C001109, MELO3C001116, MELO3C001117, MELO3C001123, MELO3C001125, MELO3C001126, MELO3C001134, MELO3C001138,
MELO3C001139, MELO3C001141, MELO3C001145, MELO3C001147, MELO3C001150, MELO3C001154, MELO3C001155, MELO3C001156, MELO3C001160, MELO3C001180, MELO3C001182, MELO3C001188, MELO3C001194, MELO3C001195, MELO3C001196, MELO3C001199, MELO3C001201, MELO3C001203, MELO3C001204, MELO3C001214, MELO3C001220, MELO3C001223, MELO3C001228, MELO3C001230, MELO3C001231,
MELO3C001234, MELO3C001238, MELO3C001240, MELO3C001244, MELO3C001248, MELO3C001249, MELO3C001253, MELO3C001257, MELO3C001262, MELO3C001265, MELO3C001267, MELO3C001269, MELO3C001271, MELO3C001274, MELO3C001276, MELO3C001280, MELO3C001283, MELO3C001284, MELO3C001290, MELO3C001297, MELO3C001299, MELO3C001300, MELO3C001301, MELO3C001302, MELO3C001316,
MELO3C001319, MELO3C001321, MELO3C001322, MELO3C001325, MELO3C001329, MELO3C001335, MELO3C001339, MELO3C001350, MELO3C001361, MELO3C001366, MELO3C001368, MELO3C001371, MELO3C001372, MELO3C001375, MELO3C001376, MELO3C001382, MELO3C001386, MELO3C001390, MELO3C001391, MELO3C001394, MELO3C001395, MELO3C001400, MELO3C001401, MELO3C001408, MELO3C001411,
MELO3C001413, MELO3C001421, MELO3C001425, MELO3C001427, MELO3C001429, MELO3C001437, MELO3C001442, MELO3C001447, MELO3C001450, MELO3C001453, MELO3C001462, MELO3C001468, MELO3C001470, MELO3C001478, MELO3C001479, MELO3C001481, MELO3C001482, MELO3C001483, MELO3C001486, MELO3C001492, MELO3C001495, MELO3C001503, MELO3C001506, MELO3C001516, MELO3C001519,
MELO3C001521, MELO3C001522, MELO3C001527, MELO3C001532, MELO3C001535, MELO3C001537, MELO3C001539, MELO3C001542, MELO3C001543, MELO3C001545, MELO3C001546, MELO3C001560, MELO3C001565, MELO3C001567, MELO3C001570, MELO3C001572, MELO3C001573, MELO3C001575, MELO3C001577, MELO3C001579, MELO3C001580, MELO3C001581, MELO3C001583, MELO3C001584, MELO3C001590,
MELO3C001593, MELO3C001597, MELO3C001600, MELO3C001601, MELO3C001602, MELO3C001605, MELO3C001606, MELO3C001612, MELO3C001613, MELO3C001614, MELO3C001617, MELO3C001618, MELO3C001620, MELO3C001621, MELO3C001622, MELO3C001630, MELO3C001631, MELO3C001637, MELO3C001640, MELO3C001646, MELO3C001652, MELO3C001661, MELO3C001662, MELO3C001668, MELO3C001670,
MELO3C001671, MELO3C001672, MELO3C001673, MELO3C001678, MELO3C001680, MELO3C001682, MELO3C001695, MELO3C001697, MELO3C001707, MELO3C001708, MELO3C001710, MELO3C001713, MELO3C001714, MELO3C001720, MELO3C001721, MELO3C001725, MELO3C001728, MELO3C001730, MELO3C001733, MELO3C001737, MELO3C001739, MELO3C001740, MELO3C001741, MELO3C001748, MELO3C001754,
MELO3C001755, MELO3C001764, MELO3C001772, MELO3C001774, MELO3C001776, MELO3C001779, MELO3C001780, MELO3C001781, MELO3C001784, MELO3C001786, MELO3C001787, MELO3C001789, MELO3C001795, MELO3C001796, MELO3C001797, MELO3C001800, MELO3C001801, MELO3C001808, MELO3C001813, MELO3C001826, MELO3C001828, MELO3C001833, MELO3C001836, MELO3C001842, MELO3C001846,
MELO3C001859, MELO3C001860, MELO3C001862, MELO3C001870, MELO3C001878, MELO3C001884, MELO3C001885, MELO3C001889, MELO3C001903, MELO3C001906, MELO3C001933, MELO3C001940, MELO3C001945, MELO3C001955, MELO3C001964, MELO3C001971, MELO3C001988, MELO3C001993, MELO3C001994, MELO3C001999, MELO3C002013, MELO3C002018, MELO3C002024, MELO3C002033, MELO3C002034,
MELO3C002054, MELO3C002055, MELO3C002056, MELO3C002058, MELO3C002060, MELO3C002069, MELO3C002077, MELO3C002078, MELO3C002084, MELO3C002087, MELO3C002093, MELO3C002098, MELO3C002111, MELO3C002120, MELO3C002125, MELO3C002130, MELO3C002133, MELO3C002137, MELO3C002148, MELO3C002150, MELO3C002163, MELO3C002165, MELO3C002187, MELO3C002189, MELO3C002199,
MELO3C002201, MELO3C002206, MELO3C002212, MELO3C002222, MELO3C002226, MELO3C002245, MELO3C002253, MELO3C002263, MELO3C002266, MELO3C002273, MELO3C002294, MELO3C002305, MELO3C002318, MELO3C002322, MELO3C002332, MELO3C002333, MELO3C002339, MELO3C002341, MELO3C002356, MELO3C002357, MELO3C002359, MELO3C002371, MELO3C002377, MELO3C002401, MELO3C002406,
MELO3C002410, MELO3C002418, MELO3C002444, MELO3C002445, MELO3C002447, MELO3C002449, MELO3C002456, MELO3C002465, MELO3C002467, MELO3C002475, MELO3C002479, MELO3C002481, MELO3C002483, MELO3C002497, MELO3C002510, MELO3C002515, MELO3C002522, MELO3C002526, MELO3C002532, MELO3C002541, MELO3C002545, MELO3C002553, MELO3C002554, MELO3C002557, MELO3C002560,
MELO3C002585, MELO3C002595, MELO3C002601, MELO3C002603, MELO3C002610, MELO3C002619, MELO3C002622, MELO3C002625, MELO3C002633, MELO3C002636, MELO3C002639, MELO3C002643, MELO3C002656, MELO3C002659, MELO3C002660, MELO3C002661, MELO3C002671, MELO3C002687, MELO3C002688, MELO3C002689, MELO3C002692, MELO3C002711, MELO3C002718, MELO3C002726, MELO3C002737,
MELO3C002741, MELO3C002758, MELO3C002782, MELO3C002784, MELO3C002785, MELO3C002794, MELO3C002800, MELO3C002802, MELO3C002805, MELO3C002820, MELO3C002821, MELO3C002822, MELO3C002827, MELO3C002828, MELO3C002831, MELO3C002834, MELO3C002871, MELO3C002875, MELO3C002895, MELO3C002917, MELO3C002931, MELO3C002932, MELO3C002938, MELO3C002961, MELO3C002968,
MELO3C002973, MELO3C002974, MELO3C002979, MELO3C002988, MELO3C003003, MELO3C003008, MELO3C003009, MELO3C003011, MELO3C003021, MELO3C003025, MELO3C003026, MELO3C003027, MELO3C003036, MELO3C003039, MELO3C003040, MELO3C003049, MELO3C003054, MELO3C003055, MELO3C003057, MELO3C003062, MELO3C003068, MELO3C003069, MELO3C003072, MELO3C003089, MELO3C003091,
MELO3C003092, MELO3C003098, MELO3C003099, MELO3C003100, MELO3C003108, MELO3C003116, MELO3C003117, MELO3C003118, MELO3C003124, MELO3C003125, MELO3C003127, MELO3C003129, MELO3C003131, MELO3C003138, MELO3C003141, MELO3C003142, MELO3C003153, MELO3C003161, MELO3C003166, MELO3C003168, MELO3C003172, MELO3C003177, MELO3C003181, MELO3C003184, MELO3C003194,
MELO3C003199, MELO3C003202, MELO3C003212, MELO3C003214, MELO3C003216, MELO3C003223, MELO3C003228, MELO3C003254, MELO3C003255, MELO3C003256, MELO3C003267, MELO3C003276, MELO3C003277, MELO3C003287, MELO3C003300, MELO3C003302, MELO3C003310, MELO3C003316, MELO3C003329, MELO3C003335, MELO3C003337, MELO3C003341, MELO3C003355, MELO3C003362, MELO3C003368,
MELO3C003373, MELO3C003374, MELO3C003402, MELO3C003404, MELO3C003405, MELO3C003412, MELO3C003420, MELO3C003422, MELO3C003425, MELO3C003432, MELO3C003437, MELO3C003438, MELO3C003447, MELO3C003479, MELO3C003480, MELO3C003488, MELO3C003493, MELO3C003495, MELO3C003496, MELO3C003499, MELO3C003500, MELO3C003521, MELO3C003526, MELO3C003544, MELO3C003548,
MELO3C003550, MELO3C003555, MELO3C003565, MELO3C003566, MELO3C003575, MELO3C003583, MELO3C003587, MELO3C003600, MELO3C003613, MELO3C003620, MELO3C003626, MELO3C003636, MELO3C003649, MELO3C003651, MELO3C003652, MELO3C003665, MELO3C003669, MELO3C003671, MELO3C003677, MELO3C003685, MELO3C003712, MELO3C003717, MELO3C003724, MELO3C003727, MELO3C003731,
MELO3C003734, MELO3C003743, MELO3C003755, MELO3C003764, MELO3C003772, MELO3C003777, MELO3C003780, MELO3C003789, MELO3C003797, MELO3C003802, MELO3C003806, MELO3C003815, MELO3C003818, MELO3C003825, MELO3C003828, MELO3C003834, MELO3C003837, MELO3C003842, MELO3C003846, MELO3C003854, MELO3C003869, MELO3C003870, MELO3C003878, MELO3C003882, MELO3C003883,
MELO3C003888, MELO3C003899, MELO3C003900, MELO3C003911, MELO3C003919, MELO3C003920, MELO3C003937, MELO3C003938, MELO3C003939, MELO3C003948, MELO3C003949, MELO3C003960, MELO3C003965, MELO3C003966, MELO3C003968, MELO3C003974, MELO3C003983, MELO3C003994, MELO3C004010, MELO3C004022, MELO3C004026, MELO3C004027, MELO3C004031, MELO3C004034, MELO3C004035,
MELO3C004036, MELO3C004046, MELO3C004050, MELO3C004056, MELO3C004064, MELO3C004066, MELO3C004070, MELO3C004092, MELO3C004094, MELO3C004100, MELO3C004109, MELO3C004112, MELO3C004113, MELO3C004116, MELO3C004126, MELO3C004130, MELO3C004134, MELO3C004140, MELO3C004147, MELO3C004150, MELO3C004161, MELO3C004165, MELO3C004174, MELO3C004175, MELO3C004195,
MELO3C004197, MELO3C004215, MELO3C004227, MELO3C004235, MELO3C004251, MELO3C004263, MELO3C004270, MELO3C004273, MELO3C004283, MELO3C004286, MELO3C004299, MELO3C004306, MELO3C004325, MELO3C004332, MELO3C004339, MELO3C004343, MELO3C004349, MELO3C004358, MELO3C004359, MELO3C004360, MELO3C004363, MELO3C004373, MELO3C004378, MELO3C004407, MELO3C004418,
MELO3C004419, MELO3C004422, MELO3C004423, MELO3C004428, MELO3C004438, MELO3C004440, MELO3C004444, MELO3C004454, MELO3C004475, MELO3C004480, MELO3C004481, MELO3C004483, MELO3C004502, MELO3C004511, MELO3C004524, MELO3C004528, MELO3C004531, MELO3C004538, MELO3C004542, MELO3C004549, MELO3C004558, MELO3C004566, MELO3C004570, MELO3C004571, MELO3C004579,
MELO3C004590, MELO3C004591, MELO3C004600, MELO3C004601, MELO3C004621, MELO3C004622, MELO3C004624, MELO3C004633, MELO3C004634, MELO3C004642, MELO3C004644, MELO3C004648, MELO3C004651, MELO3C004657, MELO3C004658, MELO3C004663, MELO3C004689, MELO3C004691, MELO3C004695, MELO3C004696, MELO3C004697, MELO3C004698, MELO3C004700, MELO3C004706, MELO3C004712,
MELO3C004715, MELO3C004719, MELO3C004727, MELO3C004731, MELO3C004751, MELO3C004755, MELO3C004791, MELO3C004797, MELO3C004798, MELO3C004800, MELO3C004801, MELO3C004818, MELO3C004822, MELO3C004832, MELO3C004833, MELO3C004836, MELO3C004844, MELO3C004847, MELO3C004851, MELO3C004862, MELO3C004868, MELO3C004873, MELO3C004881, MELO3C004892, MELO3C004907,
MELO3C004912, MELO3C004918, MELO3C004929, MELO3C004935, MELO3C004938, MELO3C004951, MELO3C004954, MELO3C004958, MELO3C004962, MELO3C004963, MELO3C004972, MELO3C004977, MELO3C005000, MELO3C005033, MELO3C005034, MELO3C005035, MELO3C005038, MELO3C005042, MELO3C005049, MELO3C005051, MELO3C005053, MELO3C005059, MELO3C005064, MELO3C005067, MELO3C005068,
MELO3C005073, MELO3C005077, MELO3C005087, MELO3C005090, MELO3C005094, MELO3C005101, MELO3C005102, MELO3C005105, MELO3C005109, MELO3C005113, MELO3C005126, MELO3C005140, MELO3C005143, MELO3C005150, MELO3C005158, MELO3C005174, MELO3C005195, MELO3C005199, MELO3C005200, MELO3C005202, MELO3C005213, MELO3C005218, MELO3C005227, MELO3C005234, MELO3C005247,
MELO3C005253, MELO3C005262, MELO3C005277, MELO3C005279, MELO3C005283, MELO3C005299, MELO3C005302, MELO3C005312, MELO3C005314, MELO3C005317, MELO3C005323, MELO3C005327, MELO3C005337, MELO3C005341, MELO3C005345, MELO3C005349, MELO3C005351, MELO3C005355, MELO3C005357, MELO3C005368, MELO3C005392, MELO3C005404, MELO3C005407, MELO3C005408, MELO3C005410,
MELO3C005411, MELO3C005432, MELO3C005439, MELO3C005441, MELO3C005454, MELO3C005458, MELO3C005464, MELO3C005485, MELO3C005486, MELO3C005487, MELO3C005493, MELO3C005494, MELO3C005495, MELO3C005502, MELO3C005514, MELO3C005525, MELO3C005531, MELO3C005552, MELO3C005559, MELO3C005566, MELO3C005573, MELO3C005584, MELO3C005589, MELO3C005624, MELO3C005636,
MELO3C005644, MELO3C005645, MELO3C005649, MELO3C005654, MELO3C005659, MELO3C005665, MELO3C005683, MELO3C005686, MELO3C005692, MELO3C005697, MELO3C005699, MELO3C005700, MELO3C005704, MELO3C005706, MELO3C005707, MELO3C005727, MELO3C005737, MELO3C005740, MELO3C005741, MELO3C005752, MELO3C005753, MELO3C005767, MELO3C005777, MELO3C005778, MELO3C005792,
MELO3C005793, MELO3C005794, MELO3C005796, MELO3C005802, MELO3C005811, MELO3C005818, MELO3C005821, MELO3C005828, MELO3C005830, MELO3C005831, MELO3C005843, MELO3C005844, MELO3C005846, MELO3C005849, MELO3C005851, MELO3C005876, MELO3C005879, MELO3C005881, MELO3C005882, MELO3C005883, MELO3C005885, MELO3C005894, MELO3C005902, MELO3C005904, MELO3C005910,
MELO3C005913, MELO3C005919, MELO3C005921, MELO3C005933, MELO3C005942, MELO3C005946, MELO3C005948, MELO3C005950, MELO3C005958, MELO3C005965, MELO3C005977, MELO3C005982, MELO3C005983, MELO3C005990, MELO3C005997, MELO3C006005, MELO3C006008, MELO3C006009, MELO3C006020, MELO3C006024, MELO3C006025, MELO3C006036, MELO3C006038, MELO3C006040, MELO3C006041,
MELO3C006054, MELO3C006057, MELO3C006061, MELO3C006062, MELO3C006075, MELO3C006078, MELO3C006080, MELO3C006095, MELO3C006102, MELO3C006106, MELO3C006110, MELO3C006119, MELO3C006129, MELO3C006130, MELO3C006136, MELO3C006144, MELO3C006153, MELO3C006154, MELO3C006159, MELO3C006164, MELO3C006175, MELO3C006181, MELO3C006183, MELO3C006185, MELO3C006194,
MELO3C006197, MELO3C006206, MELO3C006215, MELO3C006219, MELO3C006229, MELO3C006233, MELO3C006234, MELO3C006239, MELO3C006241, MELO3C006242, MELO3C006245, MELO3C006262, MELO3C006263, MELO3C006264, MELO3C006272, MELO3C006282, MELO3C006287, MELO3C006288, MELO3C006301, MELO3C006308, MELO3C006311, MELO3C006328, MELO3C006331, MELO3C006332, MELO3C006338,
MELO3C006339, MELO3C006340, MELO3C006357, MELO3C006360, MELO3C006361, MELO3C006362, MELO3C006363, MELO3C006364, MELO3C006368, MELO3C006371, MELO3C006374, MELO3C006388, MELO3C006394, MELO3C006397, MELO3C006399, MELO3C006408, MELO3C006421, MELO3C006423, MELO3C006427, MELO3C006435, MELO3C006445, MELO3C006448, MELO3C006453, MELO3C006467, MELO3C006475,
MELO3C006477, MELO3C006478, MELO3C006483, MELO3C006487, MELO3C006499, MELO3C006501, MELO3C006503, MELO3C006507, MELO3C006516, MELO3C006525, MELO3C006531, MELO3C006535, MELO3C006541, MELO3C006547, MELO3C006549, MELO3C006551, MELO3C006554, MELO3C006559, MELO3C006560, MELO3C006561, MELO3C006562, MELO3C006564, MELO3C006566, MELO3C006568, MELO3C006569,
MELO3C006574, MELO3C006583, MELO3C006588, MELO3C006589, MELO3C006590, MELO3C006597, MELO3C006607, MELO3C006611, MELO3C006616, MELO3C006619, MELO3C006622, MELO3C006631, MELO3C006634, MELO3C006635, MELO3C006636, MELO3C006638, MELO3C006650, MELO3C006654, MELO3C006657, MELO3C006658, MELO3C006663, MELO3C006664, MELO3C006677, MELO3C006719, MELO3C006720,
MELO3C006722, MELO3C006723, MELO3C006728, MELO3C006731, MELO3C006741, MELO3C006743, MELO3C006756, MELO3C006757, MELO3C006758, MELO3C006759, MELO3C006787, MELO3C006791, MELO3C006800, MELO3C006808, MELO3C006824, MELO3C006827, MELO3C006829, MELO3C006831, MELO3C006840, MELO3C006850, MELO3C006870, MELO3C006879, MELO3C006881, MELO3C006884, MELO3C006889,
MELO3C006893, MELO3C006895, MELO3C006901, MELO3C006909, MELO3C006911, MELO3C006915, MELO3C006920, MELO3C006922, MELO3C006926, MELO3C006941, MELO3C006947, MELO3C006961, MELO3C006967, MELO3C006970, MELO3C006971, MELO3C006987, MELO3C006992, MELO3C006999, MELO3C007004, MELO3C007009, MELO3C007014, MELO3C007015, MELO3C007016, MELO3C007025, MELO3C007027,
MELO3C007028, MELO3C007045, MELO3C007046, MELO3C007047, MELO3C007055, MELO3C007056, MELO3C007060, MELO3C007066, MELO3C007073, MELO3C007078, MELO3C007105, MELO3C007123, MELO3C007127, MELO3C007129, MELO3C007132, MELO3C007134, MELO3C007138, MELO3C007144, MELO3C007145, MELO3C007148, MELO3C007149, MELO3C007152, MELO3C007164, MELO3C007173, MELO3C007177,
MELO3C007179, MELO3C007191, MELO3C007196, MELO3C007197, MELO3C007213, MELO3C007248, MELO3C007250, MELO3C007259, MELO3C007267, MELO3C007270, MELO3C007273, MELO3C007274, MELO3C007275, MELO3C007278, MELO3C007279, MELO3C007290, MELO3C007291, MELO3C007294, MELO3C007297, MELO3C007305, MELO3C007307, MELO3C007312, MELO3C007313, MELO3C007318, MELO3C007336,
MELO3C007340, MELO3C007344, MELO3C007347, MELO3C007355, MELO3C007359, MELO3C007366, MELO3C007386, MELO3C007402, MELO3C007416, MELO3C007420, MELO3C007424, MELO3C007426, MELO3C007428, MELO3C007429, MELO3C007430, MELO3C007443, MELO3C007462, MELO3C007478, MELO3C007492, MELO3C007496, MELO3C007505, MELO3C007518, MELO3C007527, MELO3C007539, MELO3C007542,
MELO3C007543, MELO3C007551, MELO3C007563, MELO3C007566, MELO3C007569, MELO3C007570, MELO3C007578, MELO3C007579, MELO3C007594, MELO3C007597, MELO3C007601, MELO3C007608, MELO3C007615, MELO3C007622, MELO3C007629, MELO3C007648, MELO3C007654, MELO3C007655, MELO3C007658, MELO3C007659, MELO3C007677, MELO3C007681, MELO3C007686, MELO3C007693, MELO3C007708,
MELO3C007709, MELO3C007717, MELO3C007721, MELO3C007722, MELO3C007726, MELO3C007730, MELO3C007735, MELO3C007761, MELO3C007763, MELO3C007764, MELO3C007765, MELO3C007769, MELO3C007800, MELO3C007801, MELO3C007809, MELO3C007821, MELO3C007822, MELO3C007823, MELO3C007824, MELO3C007827, MELO3C007832, MELO3C007833, MELO3C007841, MELO3C007850, MELO3C007857,
MELO3C007858, MELO3C007859, MELO3C007860, MELO3C007861, MELO3C007877, MELO3C007879, MELO3C007887, MELO3C007888, MELO3C007889, MELO3C007901, MELO3C007906, MELO3C007916, MELO3C007924, MELO3C007931, MELO3C007937, MELO3C007941, MELO3C007956, MELO3C007957, MELO3C007958, MELO3C007971, MELO3C007973, MELO3C007990, MELO3C007992, MELO3C007994, MELO3C008000,
MELO3C008012, MELO3C008020, MELO3C008022, MELO3C008033, MELO3C008040, MELO3C008058, MELO3C008074, MELO3C008079, MELO3C008089, MELO3C008095, MELO3C008111, MELO3C008112, MELO3C008120, MELO3C008138, MELO3C008141, MELO3C008150, MELO3C008152, MELO3C008153, MELO3C008156, MELO3C008162, MELO3C008168, MELO3C008170, MELO3C008173, MELO3C008182, MELO3C008185,
MELO3C008186, MELO3C008196, MELO3C008220, MELO3C008223, MELO3C008232, MELO3C008235, MELO3C008237, MELO3C008238, MELO3C008239, MELO3C008246, MELO3C008248, MELO3C008254, MELO3C008258, MELO3C008267, MELO3C008268, MELO3C008271, MELO3C008272, MELO3C008280, MELO3C008284, MELO3C008286, MELO3C008289, MELO3C008290, MELO3C008295, MELO3C008297, MELO3C008307,
MELO3C008317, MELO3C008319, MELO3C008320, MELO3C008321, MELO3C008324, MELO3C008335, MELO3C008347, MELO3C008348, MELO3C008359, MELO3C008360, MELO3C008362, MELO3C008363, MELO3C008365, MELO3C008374, MELO3C008380, MELO3C008382, MELO3C008383, MELO3C008384, MELO3C008385, MELO3C008386, MELO3C008387, MELO3C008388, MELO3C008391, MELO3C008395, MELO3C008400,
MELO3C008409, MELO3C008411, MELO3C008426, MELO3C008428, MELO3C008430, MELO3C008432, MELO3C008436, MELO3C008438, MELO3C008441, MELO3C008442, MELO3C008443, MELO3C008457, MELO3C008482, MELO3C008501, MELO3C008508, MELO3C008515, MELO3C008531, MELO3C008536, MELO3C008540, MELO3C008542, MELO3C008543, MELO3C008551, MELO3C008552, MELO3C008558, MELO3C008560,
MELO3C008566, MELO3C008570, MELO3C008578, MELO3C008579, MELO3C008585, MELO3C008588, MELO3C008594, MELO3C008597, MELO3C008601, MELO3C008602, MELO3C008603, MELO3C008607, MELO3C008621, MELO3C008622, MELO3C008625, MELO3C008634, MELO3C008635, MELO3C008636, MELO3C008645, MELO3C008648, MELO3C008652, MELO3C008654, MELO3C008655, MELO3C008657, MELO3C008659

Regulon: MELO3C022181 targets
